Fructose and mannose metabolism in Paenibacillus tianmuensis CGMCC 1 8946
Subsystem of EMBL GEMs Paenibacillus tianmuensis CGMCC 1 8946, a genome-scale metabolic model of Paenibacillus tianmuensis CGMCC 1 8946. It holds 3 reactions and 4 genes.
The model file names no subsystems; reactions are grouped by the subsystem or pathway that their identifiers have in BiGG, VMH, KEGG or MetaCyc, so a group may be only a fragment of its pathway.

reaction | equation | compartment | EC | gene rule | PMID
FBA2: D Fructose 1 phosphate D glyceraldehyde 3 phosphate lyase | D-Fructose 1-phosphate ⇌ Dihydroxyacetone phosphate + D-Glyceraldehyde | cytosol | 4.1.2.13 | WP_090673209.1 | -
MAN1PT: Mannose 1 phosphate guanylyltransferase | GTP + H+ + D-Mannose 1-phosphate → GDP-D-mannose + Diphosphate | cytosol | 2.7.7.13 | WP_090677179.1 | -
SBTD_D2: D sorbitol dehydrogenase  D fructose producing | Nicotinamide adenine dinucleotide + D-Sorbitol → D-Fructose + H+ + Nicotinamide adenine dinucleotide - reduced | cytosol | 1.1.1.15 | WP_090668799.1 or WP_090674512.1 | -

Genes: WP_090673209.1, WP_090677179.1, WP_090668799.1, WP_090674512.1